Gut microbiome atlas model msp_0077, a genome-scale metabolic model of unclassified Lachnospiraceae (metagenomic species pangenome msp_0077): subsystems with one or two reactions
The model file names no subsystems; reactions are grouped by the subsystem or pathway that their identifiers have in BiGG, VMH, KEGG or MetaCyc, so a group may be only a fragment of its pathway.

(aminomethyl)phosphonate degradation
1. Pyrophosphate phosphohydrolase, EC 3.6.1.1
   H2O + PPi => 2 Phosphate + 2 H+  (cytosol)

nylon-6 oligomer degradation
1. N-(6-Aminohexanoyl)-6-aminohexanoate amidohydrolase, EC 3.5.1.46
   H2O + N-(6-Aminohexanoyl)-6-aminohexanoate <=> 2 Epsilcapramine  (cytosol)

pyruvate fermentation to acetate and lactate I
1. pyruvate:NAD+ 2-oxidoreductase (CoA-acetylating), EC 1.2.4.1, 1.8.1.4, 2.3.1.12, 1.2.1.51
   NAD + CoA + Pyruvate => NADH + CO2 + Acetyl-CoA  (cytosol)

Taurine and hypotaurine metabolism
1. Acetyl-CoA:orthophosphate acetyltransferase, EC 2.3.1.8
   Phosphate + Acetyl-CoA + H+ <=> CoA + Acetylphosphate  (cytosol)
2. ATP:acetate phosphotransferase, EC 2.7.2.1, 2.7.2.15
   ADP + Acetylphosphate => ATP + Acetate + H+  (cytosol)

superoxide radicals degradation
1. Superoxide:superoxide oxidoreductase, EC 1.15.1.1
   2 O2- => O2 + H2O2  (cytosol)

glucose and glucose-1-phosphate degradation
1. D-Glucose-1-phosphate phosphohydrolase, EC 3.1.3.10
   H2O + Glucose-1-phosphate => Phosphate + D-Glucose + H+  (cytosol)

Carbon fixation pathways in prokaryotes
1. (3S)-Citryl-CoA oxaloacetate-lyase, EC 4.1.3.34
   Acetyl-CoA + Oxaloacetate => (3S)-Citryl-CoA  (cytosol)

Synthesis and degradation of ketone bodies
1. (S)-3-Hydroxy-3-methylglutaryl-CoA acetoacetate-lyase, EC 4.1.3.4
   HMG-CoA <=> Acetyl-CoA + Acetoacetate  (cytosol)
2. Succinyl-CoA:3-oxo-acid CoA-transferase, EC 2.8.3.5
   Succinyl-CoA + Acetoacetate <=> Succinate + Acetoacetyl-CoA  (cytosol)

superpathway of chorismate metabolism
1. GTP 7,8-8,9-dihydrolase, EC 3.5.4.16
   H2O + GTP => Formate + H+ + 7,8-Dihydroneopterin 3'-triphosphate  (cytosol)

S-methyl-5-thio-alpha-D-ribose 1-phosphate degradation II
1. O-Acetyl-L-homoserine acetate-lyase (adding methanethiol), EC 2.5.1.49, 4.2.99.10
   MTTL + O-Acetyl-L-homoserine => Acetate + L-Methionine + H+  (cytosol)

pentose phosphate pathway (oxidative branch) I
1. D-Glucose-6-phosphate:NADP+ 1-oxoreductase, EC 1.1.1.49
   NADP + D-glucose-6-phosphate <=> NADPH + H+ + 6-phospho-D-glucono-1-5-lactone  (cytosol)

beta-alanine biosynthesis II
1. Propanoate:CoA ligase (AMP-forming), EC 6.2.1.17, 6.2.1.1
   ATP + CoA + H+ + Propionate => PPi + AMP + Propionyl-CoA  (cytosol)

choline-O-sulfate degradation
1. Choline sulfate sulfohydrolase, EC 3.1.6.6
   H2O + Choline sulfate => Sulfate + H+ + Choline  (cytosol)

Toluene degradation
1. 4-hydroxybenzaldehyde:NAD+ oxidoreductase, EC 1.2.1.28, 1.2.1.64, 1.2.1.67
   H2O + NAD + p-Hydroxybenzaldehyde => NADH + 2 H+ + 4-Hydroxybenzoate  (cytosol)

Biosynthesis of siderophore group nonribosomal peptides
1. 2,3-dihydro-2,3-dihydroxybenzoate:NAD+ oxidoreductase, EC 1.3.1.28
   NAD + 2,3-Dihydroxy-2,3-dihydrobenzoate => NADH + H+ + 2,3-Dihydroxybenzoate  (cytosol)
2. rxn04454, EC 4.1.99.-
   Isochorismate => Pyruvate + SALC  (cytosol)

succinoglycan biosynthesis
1. UDP galactose:undecaprenyl-phosphate galactose phosphotransferase, EC 2.7.8.6
   UDP-galactose + Undecaprenylphosphate <=> UMP + alpha-D-Galactosyl-diphosphoundecaprenol  (cytosol)

4-hydroxyphenylacetate degradation
1. 4-hydroxy-2-oxo-heptandioate succinate semialdehyde-lyase, EC 4.1.2.-
   4-Hydroxy-2-ketopimelate <=> Pyruvate + 4-Oxobutanoate  (cytosol)

L-idonate degradation
1. D-Gluconate:NAD+ 5-oxidoreductase, EC 1.1.1.69
   NADH + H+ + 5-Dehydrogluconate => NAD + GLCN  (cytosol)
2. D-Gluconate:NADP+ 5-oxidoreductase, EC 1.1.1.69
   NADPH + H+ + 5-Dehydrogluconate => NADP + GLCN  (cytosol)

sedoheptulose bisphosphate bypass
1. ATP:Sedoheptulose 7-phosphate 1-phosphotransferase, EC 2.7.1.11
   ATP + Sedoheptulose7-phosphate => ADP + Sedoheptulose 1,7-bisphosphate  (cytosol)

L-lysine biosynthesis I
1. L-Aspartate-4-semialdehyde hydro-lyase (adding pyruvate and, EC 4.2.1.52
   Pyruvate + L-Aspartate4-semialdehyde => 2 H2O + H+ + Dihydrodipicolinate  (cytosol)

glycocholate metabolism (bacteria)
1. 3alpha,7alpha,12alpha-Trihydroxy-5beta-cholanate:NAD+, EC 1.1.1.159
   NADH + H+ + 3alpha,12alpha-Dihydroxy-7-oxo-5beta-cholanate => NAD + Cholate  (cytosol)

phenylmercury acetate degradation
1. Hg:NADP+ oxidoreductase, EC 1.16.1.1
   NADP + Hg => NADPH + H+ + Hg2+  (cytosol)

Tropane, piperidine and pyridine alkaloid biosynthesis
1. pseudotropine:NADP+ 3-oxidoreductase, EC 1.1.1.206, 1.1.1.236
   NADPH + H+ + Tropinone => NADP + Tropine  (cytosol)
2. (E)-cinnamoyl-CoA:(R)-phenyllactate CoA-transferase, EC 2.8.3.17
   PLCT + (E)-Cinnamoyl-CoA <=> (E)-Cinnamate + (R)-Phenyllactyl-CoA  (cytosol)

methylglyoxal degradation VI
1. (R)-Propane-1,2-diol:NAD+ oxidoreductase, EC 1.1.1.77
   NADH + H+ + D-Lactaldehyde => NAD + (R)-1,2-Propanediol  (cytosol)

superpathway of seleno-compound metabolism
1. O3-Acetyl-L-serine acetate-lyase (adding hydrogen sulfide), EC 2.5.1.47
   O-Acetyl-L-serine + Selenide <=> Acetate + H+ + Selenocysteine  (cytosol)

Steroid biosynthesis
1. S-Adenosyl-L-methionine:zymosterol C-methyltransferase, EC 2.1.1.41
   S-Adenosyl-L-methionine + Zymosterol => S-Adenosyl-homocysteine + H+ + Fecosterol  (cytosol)
2. rxn07312, EC 2.1.1.41
   S-Adenosyl-L-methionine + Cycloartenol => S-Adenosyl-homocysteine + H+ + 24-Methylenecycloartanol  (cytosol)

enterobacterial common antigen biosynthesis
1. dTDP-4-amino-4,6-dideoxy-D-galactose:2-oxoglutarate aminotransferase, EC 2.6.1.59, 2.6.1.33
   2-Oxoglutarate + dTDP-4-amino-4,6-dideoxy-D-galactose => L-Glutamate + dTDP-4-oxo-6-deoxy-D-glucose  (cytosol)

lactose degradation II
1. 3-Ketolactose galactohydrolase, EC 3.2.1.23
   H2O + 3-Ketolactose => beta-D-Glucose + 3-Keto-beta-D-galactose  (cytosol)

Phenylpropanoid biosynthesis
1. beta-D-Glucosyl-2-coumarinate glucohydrolase, EC 3.2.1.21
   H2O + beta-D-Glucosyl-2-coumarinate => D-Glucose + 2-Coumarinate  (cytosol)
2. S-adenosyl-L-methionine:caffeoyl-CoA 3-O-methyltransferase, EC 2.1.1.104
   S-Adenosyl-L-methionine + 5-Hydroxyferuloyl-CoA <=> S-Adenosyl-homocysteine + H+ + Sinapoyl-CoA  (cytosol)

Styrene degradation
1. 2-Hydroxy-6-oxoocta-2,4,7-trienoate formylhydrolase, EC 3.7.1.9
   H2O + 2-Hydroxy-6-oxoocta-2,4,7-trienoate => H+ + Acrylate + Oxopent-4-enoate  (cytosol)
2. phenylacetonitrile aminohydrolase, EC 3.5.5.1
   NH3 + PACT => 2 H2O + H+ + Benzyl cyanide  (cytosol)

Dioxin degradation
1. 2-Hydroxy-6-oxo-(2'-aminophenyl)-hexa-2,4-dienoate benzoylhydrolase, EC 3.7.1.-
   H2O + 2-Hydroxy-6-oxo-(2'-aminophenyl)-hexa-2,4-dienoate => H+ + Anthranilate + Oxopent-4-enoate  (cytosol)

poly(ribitol phosphate) wall teichoic acid biosynthesis I (B. subtilis)
1. UDP-N-acetyl-D-mannosamine:N-acetyl-beta-D-, EC 2.4.1.187
   UDP-N-acetyl-D-mannosamine + Undecaprenyl diphospho N-acetyl-glucosamine <=> UDP + N-Acetyl-beta-D-mannosaminyl-1,4-N-acetyl-D- glucosaminyldiphosphoundecaprenol  (cytosol)

acetyl-CoA fermentation to butanoate II
1. (S)-3-Hydroxybutanoyl-CoA:NADP+ oxidoreductase, EC 1.1.1.157
   NADPH + H+ + Acetoacetyl-CoA => NADP + 3-Hydroxybutanoyl-CoA  (cytosol)

unsaturated, even numbered fatty acid beta-oxidation
1. rxn03874, EC 4.2.1.17
   H2O + Crotonyl-CoA <=> 3-Hydroxybutanoyl-CoA  (cytosol)

Butirosin and neomycin biosynthesis
1. FMNH2:NAD+ oxidoreductase, EC 1.5.1.29
   NADH + FMN + H+ => NAD + FMNH2  (cytosol)
2. FMNH2:NADP+ oxidoreductase, EC 1.5.1.29
   NADPH + FMN + H+ => NADP + FMNH2  (cytosol)

Xylene degradation
1. 2-Hydroxy-5-methyl-cis,cis-muconic-semialdehyde formylhydrolase, EC 3.7.1.9
   H2O + 2-Hydroxy-5-methyl-cis,cis-muconic semialdehyde => Formate + H+ + 2-Hydroxy-cis-hex-2,4-dienoate  (cytosol)

Isoflavonoid biosynthesis
1. vestitone:NADP+ oxidoreductase, EC 1.3.1.45
   NADPH + H+ + 2'-Hydroformononetin <=> NADP + Vestitone  (cytosol)

Biosynthesis of ansamycins
1. sedoheptulose-7-phosphate:D-glyceraldehyde-3-phosphate, EC 2.2.1.1
   ribose-5-phosphate + Aminofructose 6-phosphate => Sedoheptulose7-phosphate + Iminoerythrose 4-phosphate  (cytosol)

Naphthalene degradation
1. alcohol:NAD+ oxidoreductase, EC 1.1.1.1
   NADH + H+ + 1-Naphthaldehyde => NAD + 1-Naphthalenemethanol  (cytosol)
2. alcohol:NAD+ oxidoreductase, EC 1.1.1.1
   NADH + H+ + 2-Naphthaldehyde => NAD + (2-Naphthyl)methanol  (cytosol)

Metabolism of xenobiotics by cytochrome P450
1. 1,2-Dihydronaphthalene-1,2-diol dehydrogenase, EC 1.3.1.20
   NADP + 1,2-Dihydronaphthalene-1,2-diol => NADPH + H+ + 1,2-Naphthalenediol  (cytosol)
2. Chloral:NAD(P)+ oxidoreductase, EC 1.2.1.5
   NAD + Chloral hydrate => NADH + 2 H+ + Trichloroacetate  (cytosol)

Arachidonic acid metabolism
1. Glutathione: 5-HPETE oxidoreductase, EC 1.11.1.9
   2 GSH + 5(S)-HPETE => H2O + Oxidized glutathione + 5-HETE  (cytosol)
2. Glutathione: 15-HPETE oxidoreductase, EC 1.11.1.9
   2 GSH + 15(S)-HPETE => H2O + Oxidized glutathione + 15(S)-HETE  (cytosol)

colanic acid building blocks biosynthesis
1. rxn04865, EC 1.1.1.271
   GDP-4-dehydro-D-rhamnose <=> GDP-4-keto-6-L-deoxygalactose  (cytosol)

adenosylcobalamin biosynthesis II (aerobic)
1. S-adenosyl-L-methionine:precorrin-1 C-methyltransferase, EC 2.1.1.107
   S-Adenosyl-homocysteine + H+ + Precorrin 2 => S-Adenosyl-L-methionine + Precorrin 1  (cytosol)
2. S-adenosyl-L-methionine:uroporphyrinogen-III C-methyltransferase, EC 2.1.1.107
   S-Adenosyl-homocysteine + H+ + Precorrin 1 => S-Adenosyl-L-methionine + UroporphyrinogenIII  (cytosol)

glycine betaine biosynthesis IV (from glycine)
1. S-adenosyl-L-methionine:sarcosine N-methyltransferase, EC 2.1.1.156, 2.1.1.157
   S-Adenosyl-L-methionine + Sarcosine => S-Adenosyl-homocysteine + H+ + Dimethylglycine  (cytosol)

kojibiose degradation
1. 2-alpha-D-glucosyl-D-glucose:phosphate beta-D-glucosyltransferase, EC 2.4.1.230
   Phosphate + H+ + 2-alpha-D-Glucosyl-D-glucose <=> D-Glucose + beta-D-Glucose 1-phosphate  (cytosol)

Penicillin and cephalosporin biosynthesis
1. cephalosporin C:oxygen oxidoreductase (deaminating), EC 1.4.3.3
   H2O + O2 + Cephalosporin C => NH3 + H2O2 + 7-(5-Carboxyl-5-oxopentanyl)aminocephalosporinate  (cytosol)
2. Penicillin hydrolase, EC 3.5.2.6
   H2O + Penam => H+ + Penicilloic acid  (cytosol)

superpathway of L-arginine and L-ornithine degradation
1. rxn05118, EC 2.6.1.82
   4-Aminobutanal => H2O + 1-Pyrroline  (cytosol)

long-chain fatty acid activation
1. fatty-acid--CoA ligase (tetradecanoate), EC 6.2.1.3
   ATP + CoA + H+ + Myristic acid => PPi + AMP + Myristoyl-CoA  (cytosol)

N-Glycan biosynthesis
1. GDPmannose:dolichyl-phosphate O-beta-D-mannosyltransferase, EC 2.4.1.83
   GDP-mannose + Dolichyl phosphate <=> GDP + Dolichyl phosphate D-mannose  (cytosol)

S-adenosyl-L-methionine cycle I
1. S-(5-deoxy-D-ribos-5-yl)-L-homocysteine homocysteine-lyase, EC 4.4.1.21
   S-Ribosylhomocysteine => Homocysteine + 4-5-dihydroxy-2-3-pentanedione  (cytosol)

Ether lipid metabolism
1. rxn06663, EC 1.1.1.101
   NADPH + H+ + O-Alkylglycerone phosphate => NADP + 1-Alkyl-sn-glycero-3-phosphate  (cytosol)
2. Acetyl-CoA:1-alkyl-sn-glycero-3-phosphate 2-O-acetyltransferase, EC 2.3.1.51
   Acyl-CoA + 1-Alkyl-sn-glycero-3-phosphate => CoA + 2-Acyl-1-alkyl-sn-glycero-3-phosphate  (cytosol)

Glycosphingolipid biosynthesis - ganglio series
1. N-Acetyl-D-galactosaminyl-(N-acetylneuraminyl)-D-galactosyl-D-, EC 3.2.1.52
   H2O + GM2 => N-Acetyl-D-chondrosamine + GM3  (cytosol)

UREA CYCLE
1. rxn07456, EC 6.3.5.5
   2 ATP + NH3 + H2CO3 => 2 ADP + Phosphate + H+ + Carbamoylphosphate  (cytosol)

vancomycin resistance I
1. D-Ala-D-Ala dipeptidase, EC 3.4.13.22, 3.4.17.14
   H2O + Ala-Ala <=> 2 D-Alanine  (cytosol)

Lipoic acid metabolism
1. octanoyl-[acp]:protein N6-octanoyltransferase, EC 2.3.1.181
   Octanoyl-ACP + Apoprotein => H+ + ACP + Protein N6-(octanoyl)lysine  (cytosol)

Geraniol degradation
1. 3-hydroxy-5-methylhex-4-enoyl-CoA hydro-lyase, EC 4.2.1.17
   H2O + (2E)-5-Methylhexa-2,4-dienoyl-CoA => 3-Hydroxy-5-methylhex-4-enoyl-CoA  (cytosol)

superpathway of cytosolic glycolysis (plants), pyruvate dehydrogenase and TCA cycle
1. 2-Oxogluterate dehydrogenase, EC 1.2.4.2, 1.8.1.4, 2.3.1.61
   NAD + CoA + 2-Oxoglutarate => NADH + CO2 + Succinyl-CoA  (cytosol)

superpathway of fatty acid biosynthesis II (plant)
1. enoyl-[acyl-carrier-protein] reductase (NADH) (n-C16:0), EC 1.3.1.9
   NADH + H+ + (2E)-Hexadecenoyl-[acp] => NAD + Palmitoyl-ACP  (cytosol)
2. fatty-acyl-ACP hydrolase, EC 3.1.2.14
   H2O + Palmitoyl-ACP => H+ + Palmitate + ACP  (cytosol)

palmitate biosynthesis I (animals and fungi)
1. enoyl-[acyl-carrier-protein] reductase (NADPH) (n-C16:0), EC 1.3.1.10
   NADPH + H+ + (2E)-Hexadecenoyl-[acp] => NADP + Palmitoyl-ACP  (cytosol)

superpathway of branched chain amino acid biosynthesis
1. ketol-acid reductoisomerase (2-Acetolactate), EC 1.1.1.86
   NADPH + H+ + 2-Aceto-2-hydroxybutanoate => NADP + 2,3-Dihydroxy-3-methylvalerate  (cytosol)

spermine and spermidine degradation I
1. Spermidine acetyltransferase, EC 2.3.1.57
   Acetyl-CoA + Spermidine => CoA + H+ + N1-Acetylspermidine  (cytosol)

superpathway of phospholipid biosynthesis I (bacteria)
1. stearoyl-glycerol-3-phosphate O-acyltransferase, EC 2.3.1.15
   Glycerol-3-phosphate + strcoa => CoA + 1-octadecanoyl-sn-glycerol 3-phosphate  (cytosol)

sulfide oxidation III (persulfide dioxygenase)
1. S-sulfanylglutathione:oxygen oxidoreductase, EC 1.13.11.18
   H2O + O2 + S-Sulfanylglutathione => GSH + Sulfite  (cytosol)

ketogluconate metabolism
1. 2-dehydro-L-idonate:NADP+ 5-oxidoreductase, EC 1.1.1.274
   NADP + L-Sorbosonate <=> NADPH + H+ + 2,5-diketo-D-gluconate  (cytosol)

ATP biosynthesis
1. ATP synthase (four protons for one ATP) (periplasm), EC 3.6.3.14, 7.1.2.2
   ADP [cytosol] + Phosphate [cytosol] + 4 H+ [extracellularC] => H2O [cytosol] + ATP [cytosol] + 3 H+ [cytosol]

L-leucine degradation I
1. 4-Methyl-2-oxopentanoate:NAD+ oxidoreductase, EC 1.2.1.25
   ADP + Phosphate + Isovaleryl-CoA => ATP + CoA + Isovaleric acid  (cytosol)